Glycolysis in Cnuibacter physcomitrellae XAT

Genome GCF_002096055.1 (Actinomycetota); 13 of 18 orthologous groups present.

- Pgi, Glucose-6-phosphate isomerase (COG0166; EC 5.3.1.9): B5808_RS09060 (WP_085019488.1, 533 aa)
- OxdD, Oxalate decarboxylase/archaeal phosphoglucose isomerase (COG2140; EC 5.3.1.9): B5808_RS00725 (WP_085017731.1, 197 aa), B5808_RS08570 (WP_085019398.1, 403 aa)
- PfkA, 6-phosphofructokinase, ATP- or PPi-dependent (COG0205; EC 2.7.1.11;EC 2.7.1.90): B5808_RS09135 (WP_085021435.1, 341 aa)
- RbsK, 6-phosphofructokinase, ribokinase family (COG0524; EC 2.7.1.11): B5808_RS01555 (WP_229756365.1, 314 aa), B5808_RS01990 (WP_085017969.1, 329 aa), B5808_RS03750 (WP_085018537.1, 319 aa), B5808_RS13100 (WP_085020192.1, 270 aa), B5808_RS15100 (WP_174604495.1, 287 aa), B5808_RS15840 (WP_157127281.1, 300 aa), B5808_RS16320 (WP_085020750.1, 350 aa), B5808_RS17065 (WP_217348637.1, 278 aa), B5808_RS18570 (WP_085021141.1, 314 aa)
- Fba, Fructose bisphosphate aldolase, class II (COG0191; EC 4.1.2.13): B5808_RS11250 (WP_085019873.1, 341 aa), B5808_RS11425 (WP_085019901.1, 290 aa)
- Fba1, Fructose bisphosphate aldolase, class I (COG3588; EC 4.1.2.13): B5808_RS00330 (WP_229756338.1, 300 aa)
- FbaB, Fructose bisphosphate aldolase, class IA (COG1830; EC 4.1.2.13): B5808_RS14780 (WP_085020476.1, 271 aa)
- TpiA, Triosephosphate isomerase (COG0149; EC 5.3.1.1): B5808_RS09090 (WP_085019493.1, 262 aa), B5808_RS11505 (WP_085019916.1, 257 aa)
- GapA, Glyceraldehyde-3-phosphate dehydrogenase (COG0057; EC 1.2.1.12): B5808_RS01770 (WP_085021278.1, 331 aa), B5808_RS09100 (WP_085019495.1, 335 aa)
- Pgk, 3-phosphoglycerate kinase (COG0126; EC 2.7.2.3): B5808_RS09095 (WP_085019494.1, 403 aa)
- GpmA, Phosphoglycerate mutase, BPG-dependent (COG0588; EC 5.4.2.11): B5808_RS05320 (WP_085018846.1, 252 aa)
- Eno, Enolase (COG0148; EC 4.2.1.11): B5808_RS11560 (WP_085019926.1, 426 aa)
- PykF, Pyruvate kinase (COG0469; EC 2.7.1.40): B5808_RS09230 (WP_085019518.1, 480 aa)
Not found in this genome: Glk (COG0837), Hxk (COG5026), Pfk2 (COG4809), GpmI (COG0696), ApgM (COG3635)
